Biotin metabolism in unclassified Clostridiales 5 (metagenomic species pangenome msp_0912)
Subsystem of Gut microbiome atlas model msp_0912, a genome-scale metabolic model of unclassified Clostridiales 5 (metagenomic species pangenome msp_0912). It holds 4 reactions.
The model file names no subsystems; reactions are grouped by the subsystem or pathway that their identifiers have in BiGG, VMH, KEGG or MetaCyc, so a group may be only a fragment of its pathway.

1. Biotin:CoA ligase (AMP-forming), EC 6.2.1.11, 6.3.4.9, 6.3.4.10, 6.3.4.11, 6.3.4.15
   PPi + Biotinyl-5-AMP => ATP + H+ + BIOT  (cytosol)

2. 6-Carboxyhexanoyl-CoA:L-alanine C-carboxyhexanoyltransferase, EC 2.3.1.47
   L-Alanine + H+ + Pimeloyl-CoA => CoA + CO2 + 8-Amino-7-oxononanoate  (cytosol)

3. S-Adenosyl-L-methionine:8-amino-7-oxononanoate aminotransferase, EC 2.6.1.62
   7-8-Diaminononanoate + S-Adenosyl-4-methylthio-2-oxobutanoate => S-Adenosyl-L-methionine + 8-Amino-7-oxononanoate  (cytosol)

4. Biotinyl-5'-AMP:apo-[carboxylase] ligase (AMP-forming), EC 6.3.4.9, 6.3.4.10, 6.3.4.11, 6.3.4.15
   Biotinyl-5-AMP + Apo-[carboxylase] => AMP + Holo-[carboxylase]  (cytosol)